Organism: Bradyrhizobium betae. Proteins placed by automatic annotation (unreviewed entries).

Sub-pathway: 2,5-dioxopentanoate from D-glucarate
Step 1 of 2: glucarate dehydratase (EC 4.2.1.40). Genes: B5V03_16610 (A0A4Q1V947)
  D-glucarate = 5-dehydro-4-deoxy-D-glucarate + H2O [RHEA:14573]
Step 2 of 2: 5-dehydro-4-deoxyglucarate dehydratase (EC 4.2.1.41). Genes: B5V03_16605 (A0A4Q1V7H7)
  5-dehydro-4-deoxy-D-glucarate + H(+) = 2,5-dioxopentanoate + CO2 + H2O [RHEA:24608]

Pathway: D-glucarate degradation (carbohydrate acid metabolism) in Bradyrhizobium betae.
